# Glycine, serine and threonine metabolism - Herminiimonas arsenicoxydans
KEGG pathway har00260
Organism: Herminiimonas arsenicoxydans (Prokaryotes > Bacteria > Betaproteobacteria > Herminiimonas)
The steps and any description are KEGG's general ones. This genome's genes are matched to them by orthology.
Class: Metabolism > Amino acid metabolism

Serine is derived from 3-phospho-D-glycerate, an intermediate of glycolysis, and glycine is derived from serine. Threonine is an essential amino acid, which animals cannot synthesize. In bacteria and plants, threonine is derived from aspartate.

[Threonine biosynthesis, aspartate => homoserine => threonine (module M00018, complete in this genome)]
(1) L-Aspartate => 4-Phospho-L-aspartate. ATP + L-Aspartate <=> ADP + 4-Phospho-L-aspartate (R00480, EC 2.7.2.4). Catalysed by aspartate kinase: ask (HEAR1290).
(2) 4-Phospho-L-aspartate => L-Aspartate 4-semialdehyde. L-Aspartate 4-semialdehyde + Orthophosphate + NADP+ <=> 4-Phospho-L-aspartate + NADPH + H+ (R02291, EC 1.2.1.11). Catalysed by aspartate-semialdehyde dehydrogenase: asd (HEAR1218).
(3) L-Aspartate 4-semialdehyde <=> L-Homoserine. L-Homoserine + NAD+ <=> L-Aspartate 4-semialdehyde + NADH + H+ (R01773, EC 1.1.1.3). Catalysed by homoserine dehydrogenase: hom (HEAR2150). Alternatively: L-Homoserine + NADP+ <=> L-Aspartate 4-semialdehyde + NADPH + H+ (R01775, EC 1.1.1.3). Catalysed by homoserine dehydrogenase: hom.
(4) L-Homoserine => O-Phospho-L-homoserine. ATP + L-Homoserine <=> ADP + O-Phospho-L-homoserine (R01771, EC 2.7.1.39). Catalysed by homoserine kinase type II: thrB (HEAR0267).
(5) O-Phospho-L-homoserine => L-Threonine. O-Phospho-L-homoserine + H2O <=> L-Threonine + Orthophosphate (R01466, EC 4.2.3.1). Catalysed by threonine synthase: thrC (HEAR2149).

[Ectoine biosynthesis, aspartate => ectoine (module M00033, complete in this genome)]
(1) L-Aspartate => 4-Phospho-L-aspartate. Reaction R00480 (ask), as in step 1 of module M00018.
(2) 4-Phospho-L-aspartate => L-Aspartate 4-semialdehyde. Reaction R02291 (asd), as in step 2 of module M00018.
(3) L-Aspartate 4-semialdehyde => L-2,4-Diaminobutanoate. L-Glutamate + L-Aspartate 4-semialdehyde <=> 2-Oxoglutarate + L-2,4-Diaminobutanoate (R06977, EC 2.6.1.76). Catalysed by diaminobutyrate-2-oxoglutarate transaminase: ectB (HEAR3379).
(4) L-2,4-Diaminobutanoate => N(gamma)-Acetyldiaminobutyrate. L-2,4-Diaminobutanoate + Acetyl-CoA <=> N(gamma)-Acetyldiaminobutyrate + CoA (R06978, EC 2.3.1.178). Catalysed by L-2,4-diaminobutyric acid acetyltransferase: ectA (HEAR3380).
(5) N(gamma)-Acetyldiaminobutyrate => Ectoine. N(gamma)-Acetyldiaminobutyrate <=> H2O + Ectoine (R06979, EC 4.2.1.108). Catalysed by L-ectoine synthase: ectC (HEAR3378).

[Serine biosynthesis, glycerate-3P => serine (module M00020, complete in this genome)]
(1) 3-Phospho-D-glycerate <=> 3-Phosphonooxypyruvate. 3-Phospho-D-glycerate + NAD+ <=> 3-Phosphonooxypyruvate + NADH + H+ (R01513, EC 1.1.1.95). Catalysed by D-3-phosphoglycerate dehydrogenase / 2-oxoglutarate reductase: HEAR3458.
(2) 3-Phosphonooxypyruvate <=> O-Phospho-L-serine. O-Phospho-L-serine + 2-Oxoglutarate <=> 3-Phosphonooxypyruvate + L-Glutamate (R04173, EC 2.6.1.52). Catalysed by phosphoserine aminotransferase: serC (HEAR2580).
(3) O-Phospho-L-serine => L-Serine. O-Phospho-L-serine + H2O <=> L-Serine + Orthophosphate (R00582, EC 3.1.3.3). Catalysed by phosphoserine phosphatase: serB (HEAR1915).

[Further reactions]
Glycine <=> L-Serine. 5,10-Methylenetetrahydrofolate + Glycine + H2O <=> Tetrahydrofolate + L-Serine (R00945, EC 2.1.2.1). Catalysed by glycine hydroxymethyltransferase: glyA (HEAR2380).
L-Serine => Pyruvate. L-Serine <=> Pyruvate + Ammonia (R00220, EC 4.3.1.19). Catalysed by threonine dehydratase: ilvA (HEAR2861).
Dihydrolipoylprotein => Lipoylprotein. Dihydrolipoylprotein + NAD+ <=> Lipoylprotein + NADH + H+ (R03815, EC 1.8.1.4). Catalysed by dihydrolipoyl dehydrogenase: lpdA (HEAR0748), odhL (HEAR1770), HEAR3352.
Ectoine => 5-Hydroxyectoine. Ectoine + 2-Oxoglutarate + Oxygen <=> 5-Hydroxyectoine + Succinate + CO2 (R08050, EC 1.14.11.55). Catalysed by ectoine hydroxylase: ectD (HEAR3377).
Glycine <=> Glyoxylate. Glycine + 2-Oxoglutarate <=> Glyoxylate + L-Glutamate (R00372, EC 2.6.1.44). Catalysed by alanine-glyoxylate transaminase / serine-glyoxylate transaminase / serine-pyruvate transaminase: sgaA (HEAR2731).
L-Allothreonine => L-2-Amino-3-oxobutanoic acid. L-Allothreonine + NADP+ <=> L-2-Amino-3-oxobutanoic acid + NADPH + H+ (R10851, EC 1.1.1.381). Catalysed by 3-hydroxy acid dehydrogenase / malonic semialdehyde reductase: HEAR2402.
L-Threonine => 2-Oxobutanoate. L-Threonine <=> 2-Oxobutanoate + Ammonia (R00996, EC 4.3.1.19). Catalysed by threonine dehydratase: ilvA.
L-Serine <=> Hydroxypyruvate. L-Serine + Pyruvate <=> Hydroxypyruvate + L-Alanine (R00585, EC 2.6.1.51). Catalysed by alanine-glyoxylate transaminase / serine-glyoxylate transaminase / serine-pyruvate transaminase: sgaA.
L-Serine <=> Glycine. L-Serine + Glyoxylate <=> Hydroxypyruvate + Glycine (R00588, EC 2.6.1.45). Catalysed by alanine-glyoxylate transaminase / serine-glyoxylate transaminase / serine-pyruvate transaminase: sgaA.
L-Serine => Phosphatidylserine. CDP-diacylglycerol + L-Serine <=> CMP + Phosphatidylserine (R01800, EC 2.7.8.8). Catalysed by CDP-diacylglycerol---serine O-phosphatidyltransferase: pssA (HEAR1241), HEAR2940.
L-Serine => L-Tryptophan. L-Serine + Indoleglycerol phosphate <=> L-Tryptophan + D-Glyceraldehyde 3-phosphate + H2O (R02722, EC 4.2.1.20). Catalysed by tryptophan synthase alpha chain: trpA (HEAR1224); tryptophan synthase beta chain: trpB (HEAR1223).
D-Glycerate <=> Hydroxypyruvate. D-Glycerate + NAD+ <=> Hydroxypyruvate + NADH + H+ (R01388, EC 1.1.1.81). Catalysed by glyoxylate/hydroxypyruvate/2-ketogluconate reductase: HEAR0804.
D-Glycerate <=> Hydroxypyruvate. D-Glycerate + NADP+ <=> Hydroxypyruvate + NADPH + H+ (R01392, EC 1.1.1.79, 1.1.1.81). Catalysed by glyoxylate/hydroxypyruvate/2-ketogluconate reductase: HEAR0804.
D-Glycerate => 2-Phospho-D-glycerate. D-Glycerate + ATP <=> 2-Phospho-D-glycerate + ADP (R08572, EC 2.7.1.165). Catalysed by glycerate 2-kinase: ttuD (HEAR0335).
2-Phospho-D-glycerate <=> 3-Phospho-D-glycerate (R01518, EC 5.4.2.11). Catalysed by 2,3-bisphosphoglycerate-dependent phosphoglycerate mutase: gpmA1 (HEAR2975), gpmA2 (HEAR3261); 2,3-bisphosphoglycerate-dependent phosphoglycerate mutase: HEAR0251.

[Compounds on the reference map, across all species]
CO2; Ammonia; Pyruvate; Glycine; Glyoxylate; L-Aspartate; L-Serine; L-Tryptophan; L-Cysteine; Tetrahydrofolate; 2-Oxobutanoate; Choline; 5,10-Methylenetetrahydrofolate; Hydroxypyruvate; L-Threonine; 3-Phospho-D-glycerate; Sarcosine; D-Glycerate; L-Homoserine; Creatine; 5-Aminolevulinate; L-Aspartate 4-semialdehyde; Methylglyoxal; Betaine aldehyde; Guanidinoacetate; 2-Phospho-D-glycerate; Betaine; D-Serine; 1,3-Diaminopropane; O-Phospho-L-serine; N,N-Dimethylglycine; O-Phospho-L-homoserine; [Protein]-S8-aminomethyldihydrolipoyllysine; Aminoacetone; Lipoylprotein; L-Cystathionine; Phosphatidylserine; Dihydrolipoylprotein; 4-Phospho-L-aspartate; (R)-1-Aminopropan-2-ol; 3-Phosphonooxypyruvate; L-2,4-Diaminobutanoate; L-2-Amino-3-oxobutanoic acid; L-Allothreonine; Ectoine; N(gamma)-Acetyldiaminobutyrate; 5-Hydroxyectoine; N(alpha)-Acetyl-L-2,4-diaminobutyrate

[Modules complete in this genome]
Serine biosynthesis, glycerate-3P => serine (M00020)
Ectoine biosynthesis, aspartate => ectoine (M00033)
Threonine biosynthesis, aspartate => homoserine => threonine (M00018)

[Related pathways]
Glycolysis / Gluconeogenesis; Citrate cycle (TCA cycle); Purine metabolism; Alanine, aspartate and glutamate metabolism; Cysteine and methionine metabolism; Valine, leucine and isoleucine biosynthesis; Lysine biosynthesis; Arginine and proline metabolism; Cyanoamino acid metabolism; D-Amino acid metabolism; Glycerophospholipid metabolism; Pyruvate metabolism; Glyoxylate and dicarboxylate metabolism; Propanoate metabolism; Methane metabolism; Porphyrin metabolism; Sulfur metabolism
